Biosynthesis of unsaturated fatty acids - Cupriavidus necator N-1
KEGG pathway cnc01040
Organism: Cupriavidus necator N-1 (Prokaryotes > Bacteria > Betaproteobacteria > Cupriavidus)
The steps and any description are KEGG's general ones. This genome's genes are matched to them by orthology.
Class: Metabolism > Lipid metabolism

Reactions
Palmitoyl-CoA => Hexadecanoic acid. Palmitoyl-CoA + H2O <=> CoA + Hexadecanoic acid (R01274, EC 3.1.2.2, 3.1.2.-). Catalysed by acyl-CoA thioesterase I: CNE_1c15250; acyl-CoA thioesterase: CNE_1c04870.
Stearoyl-CoA => Oleoyl-CoA. Stearoyl-CoA + 2 Ferrocytochrome b5 + Oxygen + 2 H+ <=> Oleoyl-CoA + 2 Ferricytochrome b5 + 2 H2O (R02222, EC 1.14.19.1). Catalysed by stearoyl-CoA desaturase (Delta-9 desaturase): CNE_1c29950, CNE_2c12880.
Palmitoyl-CoA => Palmitoleoyl-CoA. Palmitoyl-CoA + 2 Ferrocytochrome b5 + Oxygen + 2 H+ <=> Palmitoleoyl-CoA + 2 Ferricytochrome b5 + 2 H2O (R12173, EC 1.14.19.1). Catalysed by stearoyl-CoA desaturase (Delta-9 desaturase): CNE_1c29950, CNE_2c12880.
